One subsystem of EMBL GEMs Chthoniobacter flavus Ellin428, a genome-scale metabolic model of Chthoniobacter flavus Ellin428: 41 reactions and 18 genes.
The model file names no subsystems; reactions are grouped by the subsystem or pathway that their identifiers have in BiGG, VMH, KEGG or MetaCyc, so a group may be only a fragment of its pathway.

1. Calcium (Ca+2) transport out via proton antiport (periplasm)
   Calcium [cytosol] + H+ [periplasm] -> H+ [cytosol] + Calcium [periplasm]
   Genes: WP_006977575.1

2. Chloride transport out via proton antiport (2:1) (periplasm)
   H+ [cytosol] + 2 Chloride [periplasm] -> 2 Chloride [cytosol] + H+ [periplasm]
   Genes: WP_006980310.1 or WP_083805014.1

3. FMNH2-dependent monooxygenase, EC 1.14.14.5
   Reduced FMN + Isethionic acid + O2 -> FMN + Glycolaldehyde + H+ + H2O + Sulfite  (cytosol)
   Genes: WP_006979882.1

4. FMNH2-dependent monooxygenase (methanesulfonate), EC 1.14.14.5
   Reduced FMN + Methanesulfonate + O2 -> Formaldehyde + FMN + H+ + H2O + Sulfite  (cytosol)
   Genes: WP_006979882.1

5. FMNH2-dependent monooxygenase (ethanesulfonate)
   Ethanesulfonate + Reduced FMN + O2 -> Acetaldehyde + FMN + H+ + H2O + Sulfite  (cytosol)
   Genes: WP_006979882.1

6. FMNH2-dependent monooxygenase (butanesulfonate), EC 1.14.14.5
   Butanesulfonate + Reduced FMN + O2 -> Butanal + FMN + H+ + H2O + Sulfite  (cytosol)
   Genes: WP_006979882.1

7. FMNH2-dependent monooxygenase (sulfoacetate)
   Reduced FMN + O2 + Sulfoacetate -> FMN + Glyoxylate + H+ + H2O + Sulfite  (cytosol)
   Genes: WP_006979882.1

8. Iron (II) transport via ABC system (periplasm)
   ATP [cytosol] + H2O [cytosol] + Fe2+ [periplasm] -> ADP [cytosol] + Fe2+ [cytosol] + H+ [cytosol] + Phosphate [cytosol]
   Genes: WP_006977649.1

9. Fe-enterobactin transport via ABC system (periplasm), EC 3.6.3.34
   ATP [cytosol] + H2O [cytosol] + Fe-enterobactin [periplasm] -> ADP [cytosol] + Fe-enterobactin [cytosol] + H+ [cytosol] + Phosphate [cytosol]

10. Fe-enterobactin reduction (Fe(III)-unloading)
   2 Fe-enterobactin + Reduced riboflavin -> 2 Enterochelin + 2 Fe2+ + 2 H+ + Riboflavin  (cytosol)

11. Enterochelin transport (secretion periplasm)
   Enterochelin [periplasm] + H+ [periplasm] -> H+ [cytosol] + Enterochelin [extracellular space]

12. Ferroxidase, EC 1.16.3.1
   4 Fe2+ + 4 H+ + O2 -> 4 Fe3+ + 2 H2O  (periplasm)
   Genes: WP_006979287.1

13. Iron (III) transport via ABC system (periplasm to cytoplasm), EC 3.6.3.30
   ATP [cytosol] + H2O [cytosol] + Fe3+ [periplasm] -> ADP [cytosol] + Fe3+ [cytosol] + H+ [cytosol] + Phosphate [cytosol]

14. Ferrioxamine Fe III reduction and offloading
   Reduced riboflavin + 2 Ferrioxamine-E-fe -> 2 Fe2+ + 2 H+ + Riboflavin + 2 Ferrioxamine-E  (cytosol)

15. Potassium transport out via proton antiport (periplasm)
   Potassium [cytosol] + H+ [periplasm] -> H+ [cytosol] + Potassium [periplasm]
   Genes: WP_006980148.1

16. Magnesium (Mg+2) ABC transporter (ubtake, periplasm), EC 3.6.3.2
   ATP [cytosol] + H2O [cytosol] + Magnesium [periplasm] -> ADP [cytosol] + H+ [cytosol] + Magnesium [cytosol] + Phosphate [cytosol]
   Genes: WP_006983416.1 or WP_042724657.1

17. Sodium proton antiporter (H:NA is 2) (periplasm)
   Sodium [cytosol] + 2 H+ [periplasm] -> 2 H+ [cytosol] + Sodium [periplasm]
   Genes: WP_006983412.1

18. Sodium transport out via proton antiport (cytoplasm to periplasm)
   Sodium [cytosol] + H+ [periplasm] -> H+ [cytosol] + Sodium [periplasm]
   Genes: WP_006980148.1 or WP_006981047.1 or WP_083805310.1

19. Ammonia reversible transport (periplasm)
   Ammonium [periplasm] <-> Ammonium [cytosol]
   Genes: WP_006982323.1 (can also be spontaneous)

20. Nitrite transport in via proton symport, reversible (periplasm)
   H+ [periplasm] + Nitrite [periplasm] <-> H+ [cytosol] + Nitrite [cytosol]

21. O2 transport via diffusion (periplasm)
   O2 [periplasm] <-> O2 [cytosol]
   Genes: none (spontaneous)

22. Phosphate reversible transport via symport (periplasm)
   H+ [periplasm] + Phosphate [periplasm] <-> H+ [cytosol] + Phosphate [cytosol]
   Genes: WP_006978854.1 or WP_006981652.1

23. Salmochelin S4 Fe III transport via ABC system periplasm
   ATP [cytosol] + H2O [cytosol] + Salmochelin-S4-Fe-III [periplasm] -> ADP [cytosol] + H+ [cytosol] + Phosphate [cytosol] + Salmochelin-S4-Fe-III [cytosol]

24. Salmochelin S4 Fe III reduction Fe III unloading
   Reduced riboflavin + 2 Salmochelin-S4-Fe-III -> 2 Fe2+ + 2 H+ + Riboflavin + 2 Salmochelin-S4  (cytosol)

25. Salmochelin S4 transport secretion periplasm
   H+ [periplasm] + Salmochelin-S4 [periplasm] -> H+ [cytosol] + Salmochelin-S4 [extracellular space]

26. Cadmium (Cd+2) ABC transporter (periplasm), EC 3.6.3.46
   ATP [cytosol] + Cadmium [cytosol] + H2O [cytosol] -> ADP [cytosol] + H+ [cytosol] + Phosphate [cytosol] + Cadmium [periplasm]
   Genes: WP_006980584.1 or WP_006980585.1

27. Cadmium (+2) transport in via permease (no H+)
   Cadmium [periplasm] -> Cadmium [cytosol]

28. Cadmium (Cd+2) transport out via proton antiport (periplasm)
   Cadmium [cytosol] + H+ [periplasm] -> H+ [cytosol] + Cadmium [periplasm]
   Genes: WP_042725651.1

29. Cobalt (Co+2) ABC transporter (periplasm)
   ATP [cytosol] + Co2+ [cytosol] + H2O [cytosol] -> ADP [cytosol] + H+ [cytosol] + Phosphate [cytosol] + Co2+ [periplasm]
   Genes: WP_006980584.1 or WP_006980585.1

30. Cobalt transport in via permease (no H+)
   Co2+ [periplasm] -> Co2+ [cytosol]

31. Cobalt (Co+2) transport out via proton antiport (periplasm)
   Co2+ [cytosol] + H+ [periplasm] -> H+ [cytosol] + Co2+ [periplasm]
   Genes: WP_042725651.1

32. Copper (Cu+2) ABC transporter (periplasm), EC 3.6.3.4
   ATP [cytosol] + Cu2+ [cytosol] + H2O [cytosol] -> ADP [cytosol] + H+ [cytosol] + Phosphate [cytosol] + Cu2+ [periplasm]
   Genes: WP_006980584.1 or WP_006980585.1

33. Copper transport in via permease (no H+)
   Cu2+ [periplasm] -> Cu2+ [cytosol]

34. Manganese (Mn+2) transport out via proton antiport (periplasm)
   Mn2+ [cytosol] + H+ [periplasm] -> H+ [cytosol] + Mn2+ [periplasm]
   Genes: WP_042725651.1

35. Manganese transport in via permease (no H+)
   Mn2+ [periplasm] -> Mn2+ [cytosol]

36. Nickle (Ni+2) ABC transporter (periplasm), EC 3.6.3.24
   ATP [cytosol] + H2O [cytosol] + Nickel [cytosol] -> ADP [cytosol] + H+ [cytosol] + Phosphate [cytosol] + Nickel [periplasm]
   Genes: WP_006980584.1 or WP_006980585.1

37. Nickel (+2) transport in via permease (no H+)
   Nickel [periplasm] -> Nickel [cytosol]

38. Nickle (Ni+2) transport out via proton antiport (periplasm)
   Nickel [cytosol] + H+ [periplasm] -> H+ [cytosol] + Nickel [periplasm]
   Genes: WP_042725651.1

39. Zinc (Zn+2) ABC transporter, efflux (periplasm), EC 3.6.3.5
   ATP [cytosol] + H2O [cytosol] + Zinc [cytosol] -> ADP [cytosol] + H+ [cytosol] + Phosphate [cytosol] + Zinc [periplasm]
   Genes: WP_006980584.1 or WP_006980585.1

40. Zinc transport in via permease (no H+)
   Zinc [periplasm] -> Zinc [cytosol]

41. Zinc (Zn+2) transport out via proton antiport (periplasm)
   Zinc [cytosol] + H+ [periplasm] -> H+ [cytosol] + Zinc [periplasm]
   Genes: WP_042725651.1

Genes: WP_006977575.1, WP_006980584.1, WP_006980585.1, WP_042725651.1, WP_006980310.1, WP_083805014.1, WP_006979882.1, WP_006977649.1, WP_006979287.1, WP_006980148.1, WP_006983416.1, WP_042724657.1, WP_006983412.1, WP_006981047.1, WP_083805310.1, WP_006982323.1, WP_006978854.1, WP_006981652.1

Subsystem: Inorganic Ion Transport and Metabolism